Lipid A biosynthesis in Prodigiosinella LS101

Genome GCF_030388725.1 (Gammaproteobacteria); 9 of 9 orthologous groups present.

- LpxA, Acyl-[acyl carrier protein]--UDP-N-acetylglucosamine O-acyltransferase (COG1043; EC 2.3.1.129): PCO85_RS06060 (WP_290181982.1, 262 aa)
  a (3R)-hydroxyacyl-[ACP] + UDP-N-acetyl-alpha-D-glucosamine = a UDP-3-O-[(3R)-3-hydroxyacyl]-N-acetyl-alpha-D-glucosamine + holo-[ACP]
- LpxC, UDP-3-O-acyl-N-acetylglucosamine deacetylase (COG0774; EC 3.5.1.108): PCO85_RS19355 (WP_290180564.1, 305 aa)
  a UDP-3-O-[(3R)-3-hydroxyacyl]-N-acetyl-alpha-D-glucosamine + H2O = a UDP-3-O-[(3R)-3-hydroxyacyl]-alpha-D-glucosamine + acetate
- LpxD, UDP-3-O-[3-hydroxymyristoyl] glucosamine N-acyltransferase (COG1044; EC 2.3.1.191): PCO85_RS06050 (WP_290181981.1, 340 aa)
  a UDP-3-O-[(3R)-3-hydroxyacyl]-alpha-D-glucosamine + a (3R)-hydroxyacyl-[ACP] = a UDP-2-N,3-O-bis[(3R)-3-hydroxyacyl]-alpha-D-glucosamine + holo-[ACP] + H(+)
- LpxB, Lipid A disaccharide synthetase (COG0763; EC 2.4.1.182): PCO85_RS06065 (WP_290181984.1, 382 aa)
  a lipid X + a UDP-2-N,3-O-bis[(3R)-3-hydroxyacyl]-alpha-D-glucosamine = a lipid A disaccharide + UDP + H(+)
- LpxK, Tetraacyldisaccharide-1-P 4'-kinase (Lipid A 4'-kinase) (COG1663; EC 2.7.1.130): PCO85_RS09430 (WP_290182596.1, 336 aa)
  a lipid A disaccharide + ATP = a lipid IVA + ADP + H(+)
- KdsA, 3-deoxy-D-manno-octulosonic acid (KDO) 8-phosphate synthase (COG2877; EC 2.5.1.55): PCO85_RS11240 (WP_021016074.1, 284 aa)
  D-arabinose 5-phosphate + phosphoenolpyruvate + H2O = 3-deoxy-alpha-D-manno-2-octulosonate-8-phosphate + phosphate
- KdsB, CMP-2-keto-3-deoxyoctulosonic acid synthetase (COG1212; EC 2.7.7.38): PCO85_RS09440 (WP_290182597.1, 250 aa)
  3-deoxy-alpha-D-manno-oct-2-ulosonate + CTP = CMP-3-deoxy-beta-D-manno-octulosonate + diphosphate
- KdtA, 3-deoxy-D-manno-octulosonic-acid transferase (COG1519; EC 2.4.99.12;EC 2.4.99.13): PCO85_RS00465 (WP_290181143.1, 425 aa)
  a lipid IVA + CMP-3-deoxy-beta-D-manno-octulosonate = an alpha-Kdo-(2->6)-lipid IVA + CMP + H(+); an alpha-Kdo-(2->6)-lipid IVA + CMP-3-deoxy-beta-D-manno-octulosonate = an alpha-Kdo-(2->4)-alpha-Kdo-(2->6)-lipid IVA + CMP + H(+)
- LpxP, Palmitoleoyl-ACP: Kdo2-lipid-IV acyltransferase (COG1560; EC 2.3.1.242): PCO85_RS03960 (WP_290181651.1, 307 aa), PCO85_RS09785 (WP_290182667.1, 324 aa), PCO85_RS12770 (WP_290179349.1, 306 aa)
  (9Z)-hexadecenoyl-[ACP] + alpha-Kdo-(2->4)-alpha-Kdo-(2->6)-lipid IVA (E. coli) = (9Z)-hexadecenoyl-(Kdo)2-lipid IVA (E. coli) + holo-[ACP]
